Organism: Punica granatum
Source: MapMan bin assignment (PLAZA 5.0)

Genes assigned to this bin (2):
- PGR042G3037
- PGR142G3918

MapMan bin: Lipid metabolism > fatty acid biosynthesis > acetyl-CoA generation > plastidial acetyl-CoA synthetase
Identifier: 5.1.2.3
Parent bin: Lipid metabolism > fatty acid biosynthesis > acetyl-CoA generation
